MapMan bin: Coenzyme metabolism > molybdenum cofactor biosynthesis > molybdopterin biosynthesis > sulphurylase (CNX5)
Species: Capsicum annuum
Database: MapMan bin assignment (PLAZA 5.0)
Identifier: 7.1.2.1
Parent bin: Coenzyme metabolism > molybdenum cofactor biosynthesis > molybdopterin biosynthesis

Genes assigned to this bin (2):
- CAN.G1099.1
- CAN.G337.68
